# LRRTM1
Organism: Ovis aries

Receptors in cell-cell communication lists:
NRXN1: listed by ConnectomeDB2025; inferred from the human pair; PMID 20519524, 30262834
NRXN2: listed by ConnectomeDB2025; inferred from the human pair; PMID 20519524
NRXN3: listed by ConnectomeDB2025; inferred from the human pair; PMID 20519524